MapMan bin: Protein translocation > nucleus > nucleocytoplasmic transport > nuclear pore complex (NPC) > central subcomplex > nucleoporin (NUP54)
Species: Brachypodium distachyon
Database: MapMan bin assignment (PLAZA 5.0)
Identifier: 23.5.1.1.6.4
Parent bin: Protein translocation > nucleus > nucleocytoplasmic transport > nuclear pore complex (NPC) > central subcomplex

Genes assigned to this bin (1):
- LOC100830854 (nuclear pore complex protein NUP54)
